# Multi-process regulation > calcium-dependent signalling > SnRK2-interacting calcium sensor activities > SRC2-clade calcium sensor

Organism: Solanum tuberosum
Source: MapMan bin assignment (PLAZA 5.0)

Genes assigned to this bin (3):
- LOC102587458 (uncharacterized LOC102587458)
- LOC102593067 (uncharacterized LOC102593067)
- LOC102593942 (uncharacterized LOC102593942)

Identifier: 27.7.3.4
Parent bin: Multi-process regulation > calcium-dependent signalling > SnRK2-interacting calcium sensor activities
